Pathway: DNA replication - Gordonia sihwensis
KEGG pathway gsi03030
Organism: Gordonia sihwensis (Prokaryotes > Bacteria > Actinomycetota > Gordonia)
Genes are placed on KEGG's reference pathway by orthology. The organism may not use every step.
Class: Genetic Information Processing > Replication and repair

A complex network of interacting proteins and enzymes is required for DNA replication. Generally, DNA replication follows a multistep enzymatic pathway. At the DNA replication fork, a DNA helicase (DnaB or MCM complex) precedes the DNA synthetic machinery and unwinds the duplex parental DNA in cooperation with the SSB or RPA. On the leading strand, replication occurs continuously in a 5 to 3 direction, whereas on the lagging strand, DNA replication occurs discontinuously by synthesis and joining of short Okazaki fragments. In prokaryotes, the leading strand replication apparatus consists of a DNA polymerase (pol III core), a sliding clamp (beta), and a clamp loader (gamma delta complex). The DNA primase (DnaG) is needed to form RNA primers. Normally, during replication of the lagging-strand DNA template, an RNA primer is removed either by an RNase H or by the 5 to 3 exonuclease activity of DNA pol I, and the DNA ligase joins the Okazaki fragments. In eukaryotes, three DNA polymerases (alpha, delta, and epsilon) have been identified. DNA primase forms a permanent complex with DNA polymerase alpha. PCNA and RFC function as a clamp and a clamp loader. FEN 1 and RNase H1 remove the RNA from the Okazaki fragments and DNA ligase I joins the DNA.

## Genes
P5P27_11445: DEDD exonuclease domain-containing protein [K02342; EC 2.7.7.7]
dnaE (P5P27_11175): DNA polymerase III subunit alpha [K02337; EC 2.7.7.7]
P5P27_18025: DNA polymerase III subunit gamma and tau [K02343; EC 2.7.7.7]
P5P27_17335: DNA polymerase III subunit delta' [K02341; EC 2.7.7.7]
P5P27_13140: DNA polymerase III subunit delta [K02340; EC 2.7.7.7]
dnaN (P5P27_19165): DNA polymerase III subunit beta [K02338; EC 2.7.7.7]
dnaB (P5P27_18795): replicative DNA helicase [K02314; EC 5.6.2.3]
dnaG (P5P27_12630): DNA primase [K02316; EC 2.7.7.101]
P5P27_18815: single-stranded DNA-binding protein [K03111]
rnhA (P5P27_18510): ribonuclease HI [K03469; EC 3.1.26.4]
P5P27_11720: histidine phosphatase family protein [K22316; EC 3.1.26.4, 3.1.3.73]
P5P27_07570: ribonuclease HII [K03470; EC 3.1.26.4]
polA (P5P27_10925): DNA polymerase I [K02335; EC 2.7.7.7]
ligA (P5P27_13500): NAD-dependent DNA ligase LigA [K01972; EC 6.5.1.2]
